# Cytoskeleton organisation > microtubular network > Kinesin microtubule-based motor protein activities > motor protein (Kinesin-8)

Organism: Asparagus officinalis
Source: MapMan bin assignment (PLAZA 5.0)

Genes assigned to this bin (2):
- evm.TU.AsparagusV1_05.2601.V1.1
- evm.TU.AsparagusV1_03.720.V1.1

Identifier: 20.1.3.7
Parent bin: Cytoskeleton organisation > microtubular network > Kinesin microtubule-based motor protein activities
